O-Antigen nucleotide sugar biosynthesis - Thermatribacter velox
KEGG pathway tvx00541
Organism: Thermatribacter velox (Prokaryotes > Bacteria > Atribacterota > Thermatribacter)
Projected from a reference pathway through KEGG orthologs, so not all of it need apply to this organism.
Only part of this genome's gene assignments is listed here.
Class: Metabolism > Glycan biosynthesis and metabolism

## dTDP-L-Rha biosynthesis, Glc-1P => dTDP-L-Rha (module M00793, complete in this genome)
1. D-Glucose 1-phosphate => dTDP-glucose. dTTP + D-Glucose 1-phosphate <=> Diphosphate + dTDP-glucose (R02328, EC 2.7.7.24). Catalysed by glucose-1-phosphate thymidylyltransferase: rfbA (QBE54_00800).
2. dTDP-glucose => dTDP-4-oxo-6-deoxy-D-glucose. dTDP-glucose <=> dTDP-4-oxo-6-deoxy-D-glucose + H2O (R06513, EC 4.2.1.46). Catalysed by dTDP-glucose 4,6-dehydratase: rfbB (QBE54_00785).
3. dTDP-4-oxo-6-deoxy-D-glucose <=> dTDP-4-dehydro-beta-L-rhamnose (R06514, EC 5.1.3.13). Catalysed by dTDP-4-dehydrorhamnose 3,5-epimerase: rfbC (QBE54_00795).
4. dTDP-4-dehydro-beta-L-rhamnose => dTDP-L-rhamnose. dTDP-L-rhamnose + NADP+ <=> dTDP-4-dehydro-beta-L-rhamnose + NADPH + H+ (R02777, EC 1.1.1.133). Catalysed by dTDP-4-dehydrorhamnose reductase: rfbD (QBE54_00790).

## Further reactions
UDP-N-acetyl-alpha-D-glucosamine <=> UDP-N-acetyl-D-mannosamine (R00420, EC 5.1.3.14). Catalysed by UDP-N-acetylglucosamine 2-epimerase (non-hydrolysing): wecB (QBE54_04570).
D-Glucose 1-phosphate <=> UDP-glucose. UTP + D-Glucose 1-phosphate <=> Diphosphate + UDP-glucose (R00289, EC 2.7.7.9). Catalysed by UTP--glucose-1-phosphate uridylyltransferase: galU (QBE54_08900).
N-Acetyl-alpha-D-glucosamine 1-phosphate => UDP-N-acetyl-alpha-D-glucosamine. UTP + N-Acetyl-alpha-D-glucosamine 1-phosphate <=> Diphosphate + UDP-N-acetyl-alpha-D-glucosamine (R00416, EC 2.7.7.23). Catalysed by bifunctional UDP-N-acetylglucosamine pyrophosphorylase / glucosamine-1-phosphate N-acetyltransferase: glmU (QBE54_11355).

## Modules complete in this genome
dTDP-L-Rha biosynthesis, Glc-1P => dTDP-L-Rha (M00793)
